A KEGG organism pathway
Organism: Rugosibacter aromaticivorans (Prokaryotes > Bacteria > Betaproteobacteria > Rugosibacter)
Derived from the reference map by orthology, which does not show that the pathway is active here.

Reaction sequence 1:
Step 1: D-Fructose 6-phosphate <=> D-Mannose 6-phosphate. D-Mannose 6-phosphate <=> D-Fructose 6-phosphate (R00772, EC 5.3.1.8). Catalysed by mannose-1-phosphate guanylyltransferase / mannose-6-phosphate isomerase: cpsB (PG1C_10970).
Step 2: D-Mannose 6-phosphate <=> D-Mannose 1-phosphate (R01818, EC 5.4.2.8). Catalysed by phosphomannomutase / phosphoglucomutase: PG1C_13465.
Step 3: D-Mannose 1-phosphate => GDP-mannose. GTP + D-Mannose 1-phosphate <=> Diphosphate + GDP-mannose (R00885, EC 2.7.7.13). Catalysed by mannose-1-phosphate guanylyltransferase / mannose-6-phosphate isomerase: cpsB.

Further reactions:
* D-Fructose 6-phosphate => D-Fructose 1,6-bisphosphate. ATP + D-Fructose 6-phosphate <=> ADP + D-Fructose 1,6-bisphosphate (R00756, EC 2.7.1.11). Catalysed by ATP-dependent phosphofructokinase / diphosphate-dependent phosphofructokinase: PG1C_08430.
* D-Fructose 6-phosphate <=> D-Fructose 1,6-bisphosphate. Diphosphate + D-Fructose 6-phosphate <=> Orthophosphate + D-Fructose 1,6-bisphosphate (R00764, EC 2.7.1.90). Catalysed by ATP-dependent phosphofructokinase / diphosphate-dependent phosphofructokinase: PG1C_08430.
* D-Fructose 1,6-bisphosphate <=> D-Glyceraldehyde 3-phosphate. D-Fructose 1,6-bisphosphate <=> Glycerone phosphate + D-Glyceraldehyde 3-phosphate (R01068, EC 4.1.2.13). Catalysed by fructose-bisphosphate aldolase, class II: PG1C_12270; fructose-bisphosphate aldolase, class I: PG1C_05965.
* D-Glyceraldehyde 3-phosphate <=> Glycerone phosphate (R01015, EC 5.3.1.1). Catalysed by triosephosphate isomerase (TIM): PG1C_08310.
* D-Fructose 1-phosphate <=> Glycerone phosphate + D-Glyceraldehyde (R02568, EC 4.1.2.13). Catalysed by fructose-bisphosphate aldolase, class II: PG1C_12270; fructose-bisphosphate aldolase, class I: PG1C_05965.
* D-Mannose => D-Mannose 6-phosphate. Protein N(pi)-phospho-L-histidine + D-Mannose <=> Protein histidine + D-Mannose 6-phosphate (R02630, EC 2.7.1.191). Catalysed by mannose PTS system EIIA component: PG1C_10700.
* L-Fuculose 1-phosphate => (S)-Lactaldehyde + Glycerone phosphate. L-Fuculose 1-phosphate <=> Glycerone phosphate + (S)-Lactaldehyde (R02262, EC 4.1.2.17). Catalysed by L-fuculose-phosphate aldolase: PG1C_02635.

This pathway is Fructose and mannose metabolism - Rugosibacter aromaticivorans.
KEGG pathway rbu00051
Class: Metabolism > Carbohydrate metabolism

Modules complete in this genome:
* GDP-Man biosynthesis, Fru-6P => GDP-Man (M01000)
